Organism: Nitrincola iocasae KXZD1103, genome GCF_008727795.1 (Gammaproteobacteria); 5 of 7 orthologous groups of one pathway present.

- PncA, Ureidoacrylate amidohydrolase (COG1335; EC 3.5.1.110): F5I99_RS07070 (WP_151054466.1, 181 aa), F5I99_RS13300 (WP_151056761.1, 183 aa)
- RidA, Enamine deaminase RidA (COG0251; EC 3.5.99.10): F5I99_RS12555 (WP_151056504.1, 116 aa), F5I99_RS12885 (WP_151056620.1, 129 aa)
- NfnB, Malonic semialdehyde reductase (COG0778; EC 1.1.1.298): F5I99_RS04560 (WP_151053857.1, 246 aa), F5I99_RS06335 (WP_151054193.1, 186 aa)
- YdfG, 3-hydroxy acid dehydrogenase (COG4221; 1.1.1.298;EC 1.1.1.381): F5I99_RS10480 (WP_151055787.1, 246 aa)
- UraA, Xanthine/uracil permease (COG2233): F5I99_RS03215 (WP_151053622.1, 435 aa), F5I99_RS16990 (WP_151058086.1, 461 aa)
Not found in this genome: SsuD (COG2141), RutF (COG1853)

Pathway or system: Pyrimidine degradation.
